Organism: Boechera stricta
Source: PlantRegMap
Method: promoter scan with the factor's binding motif, no further support

Genes with the motif in their promoter (204):
Bostr.0124s0017, Bostr.0124s0180, Bostr.0556s0147, Bostr.0556s0300, Bostr.0556s0404, Bostr.0556s0585, Bostr.0556s0607, Bostr.0556s0718, Bostr.0568s0279, Bostr.0568s0314, Bostr.0568s0343, Bostr.0568s0376, Bostr.0568s0386, Bostr.0568s0387, Bostr.0568s0431, Bostr.0568s0478, Bostr.0597s0132, Bostr.0597s0141, Bostr.10040s0108, Bostr.10089s0019, Bostr.10199s0015, Bostr.11585s0001, Bostr.11793s0041, Bostr.11793s0090, Bostr.12302s0066,
Bostr.12659s0078, Bostr.12659s0079, Bostr.12659s0082, Bostr.12659s0113, Bostr.12659s0212, Bostr.12659s0306, Bostr.12659s0307, Bostr.12659s0349, Bostr.12659s0385, Bostr.12659s0418, Bostr.12659s0419, Bostr.12722s0025, Bostr.12722s0036, Bostr.13129s0026, Bostr.13129s0159, Bostr.13129s0175, Bostr.13129s0181, Bostr.13129s0253, Bostr.13129s0297, Bostr.13129s0474, Bostr.13129s0507, Bostr.13158s0052, Bostr.13158s0168, Bostr.13158s0336, Bostr.14419s0016,
Bostr.1460s0103, Bostr.15654s0059, Bostr.15654s0060, Bostr.15774s0041, Bostr.15774s0141, Bostr.15774s0161, Bostr.18351s0339, Bostr.19424s0107, Bostr.19424s0186, Bostr.19424s0187, Bostr.19424s0196, Bostr.19424s0353, Bostr.19424s0397, Bostr.19424s0425, Bostr.19424s0957, Bostr.19424s1150, Bostr.19427s0025, Bostr.20129s0100, Bostr.20129s0269, Bostr.20129s0271, Bostr.20129s0276, Bostr.20129s0286, Bostr.20129s0409, Bostr.20129s0411, Bostr.20129s0452,
Bostr.20903s0181, Bostr.2128s0046, Bostr.2128s0073, Bostr.2128s0123, Bostr.22252s0118, Bostr.22252s0231, Bostr.22252s0281, Bostr.22252s0323, Bostr.22252s0324, Bostr.22252s0362, Bostr.23794s0135, Bostr.23794s0195, Bostr.23794s0217, Bostr.23794s0385, Bostr.23794s0606, Bostr.23794s0671, Bostr.24513s0058, Bostr.24513s0191, Bostr.25219s0025, Bostr.25219s0394, Bostr.25219s0395, Bostr.25219s0435, Bostr.25219s0483, Bostr.25463s0166, Bostr.25463s0270,
Bostr.25463s0344, Bostr.25542s0143, Bostr.25542s0207, Bostr.2570s0167, Bostr.2570s0220, Bostr.2570s0225, Bostr.25993s0016, Bostr.25993s0040, Bostr.25993s0049, Bostr.25993s0053, Bostr.25993s0135, Bostr.25993s0329, Bostr.25993s0502, Bostr.25993s0605, Bostr.26527s0135, Bostr.26527s0147, Bostr.26527s0424, Bostr.26675s0002, Bostr.26675s0084, Bostr.26675s0117, Bostr.26675s0241, Bostr.26675s0242, Bostr.26675s0388, Bostr.26675s0397, Bostr.26833s0237,
Bostr.26833s0238, Bostr.26833s0368, Bostr.26833s0461, Bostr.26833s0818, Bostr.26959s0081, Bostr.26959s0306, Bostr.27895s0098, Bostr.27895s0101, Bostr.27895s0171, Bostr.27991s0058, Bostr.27991s0194, Bostr.27991s0222, Bostr.28625s0011, Bostr.28625s0222, Bostr.28625s0238, Bostr.28625s0242, Bostr.28794s0006, Bostr.29044s0045, Bostr.29044s0050, Bostr.29246s0020, Bostr.29246s0043, Bostr.29514s0009, Bostr.29827s0061, Bostr.29827s0113, Bostr.29827s0114,
Bostr.2983s0081, Bostr.2983s0166, Bostr.29863s0003, Bostr.30057s0070, Bostr.30275s0168, Bostr.30275s0277, Bostr.30275s0325, Bostr.3148s0260, Bostr.3148s0274, Bostr.3288s0062, Bostr.3288s0133, Bostr.3640s0027, Bostr.3751s0020, Bostr.4824s0017, Bostr.5022s0065, Bostr.6251s0105, Bostr.6251s0158, Bostr.6758s0051, Bostr.6758s0072, Bostr.6773s0006, Bostr.6864s0008, Bostr.6864s0026, Bostr.6864s0160, Bostr.6864s0172, Bostr.6864s0276,
Bostr.7128s0104, Bostr.7128s0220, Bostr.7128s0221, Bostr.7128s0291, Bostr.7128s0292, Bostr.7128s0313, Bostr.7128s0365, Bostr.7128s0444, Bostr.7128s0446, Bostr.7128s0487, Bostr.7128s0632, Bostr.7200s0040, Bostr.7305s0050, Bostr.7867s0148, Bostr.7867s0216, Bostr.7867s0324, Bostr.7867s0726, Bostr.7867s0856, Bostr.7867s0917, Bostr.7867s0944, Bostr.7867s1037, Bostr.7867s1115, Bostr.7867s1372, Bostr.7867s1536, Bostr.7867s1624,
Bostr.7903s0004, Bostr.8111s0006, Bostr.8819s0187, Bostr.9345s0060

Regulon: Bostr.13129s0279 targets
